One subsystem of Gut microbiome atlas model msp_1823, a genome-scale metabolic model of unclassified Sutterella (metagenomic species pangenome msp_1823): 14 reactions.
The model file names no subsystems; reactions are grouped by the subsystem or pathway that their identifiers have in BiGG, VMH, KEGG or MetaCyc, so a group may be only a fragment of its pathway.

1. GTP 7,8-8,9-dihydrolase, EC 3.5.4.16
   H2O + GTP → Formamidopyrimidine nucleoside triphosphate  (cytosol)

2. Formamidopyrimidine nucleoside triphosphate 7,8-8,9-dihydrolase, EC 3.5.4.16
   H2O + Formamidopyrimidine nucleoside triphosphate ⇌ Formate + H+ + 2,5-Diaminopyrimidine nucleoside triphosphate  (cytosol)

3. GTP 7,8-8,9-dihydrolase, EC 3.5.4.16, 6.-.-.-
   2,5-Diaminopyrimidine nucleoside triphosphate ⇌ 2,5-Diamino-6-(5'-triphosphoryl-3',4'-trihydroxy-2'-oxopentyl)- amino-4-oxopyrimidine  (cytosol)

4. 2-Amino-4-hydroxy-6-(erythro-1,2,3-trihydroxypropyl), EC 3.5.4.16
   2,5-Diamino-6-(5'-triphosphoryl-3',4'-trihydroxy-2'-oxopentyl)- amino-4-oxopyrimidine → H2O + 7,8-Dihydroneopterin 3'-triphosphate  (cytosol)

5. 2-Amino-4-hydroxy-6-(erythro-1,2,3-trihydroxypropyl), EC 4.2.3.12
   7,8-Dihydroneopterin 3'-triphosphate ⇌ H+ + Triphosphate + 6-Pyruvoyltetrahydropterin  (cytosol)

6. 2-Amino-4-hydroxy-6-(erythro-1,2,3-trihydroxypropyl), EC 3.1.3.1
   3 H2O + 7,8-Dihydroneopterin 3'-triphosphate → 3 Phosphate + 3 H+ + Dihydroneopterin  (cytosol)

7. 2-Amino-4-hydroxy-6-(D-erythro-1,2,3-trihydroxypropyl)-7,8-, EC 4.1.2.25
   Dihydroneopterin ⇌ Glycolaldehyde + 6-hydroxymethyl dihydropterin  (cytosol)

8. 2-Amino-4-hydroxy-6-hydroxymethyl-7,8-dihydropteridine:4-, EC 2.5.1.15
   ABEE + 6-hydroxymethyl dihydropterin → H2O + Dihydropteroate  (cytosol)

9. 7,8-dihydropteroate:L-glutamate ligase (ADP-forming), EC 6.3.2.12, 6.3.2.17
   ATP + L-Glutamate + Dihydropteroate → ADP + Phosphate + H+ + Dihydrofolate  (cytosol)

10. ATP:2-amino-4-hydroxy-6-hydroxymethyl-7,8-dihydropteridine, EC 2.7.6.3
   ATP + 6-hydroxymethyl dihydropterin → AMP + 2-Amino-4-hydroxy-6-hydroxymethyl-7-8-dihydropteridinediphosphate  (cytosol)

11. 2-Amino-4-hydroxy-6-hydroxymethyl-7,8-dihydropteridine-, EC 2.5.1.15
   ABEE + 2-Amino-4-hydroxy-6-hydroxymethyl-7-8-dihydropteridinediphosphate → PPi + Dihydropteroate  (cytosol)

12. Tetrahydrofolate:L-glutamate gamma-ligase (ADP-forming), EC 6.3.2.17
   ATP + L-Glutamate + Tetrahydrofolate → ADP + Phosphate + H+ + THF-L-glutamate  (cytosol)

13. NADH:6,7-dihydropteridine oxidoreductase, EC 1.5.1.34
   NADH + H+ + Dihydrobiopterin → NAD + Tetrahydrobiopterin  (cytosol)

14. NADPH:6,7-dihydropteridine oxidoreductase, EC 1.5.1.34
   NADPH + H+ + Dihydrobiopterin → NADP + Tetrahydrobiopterin  (cytosol)

Subsystem: Folate biosynthesis